Biosynthesis of various plant secondary metabolites - Jejuibacter calystegiae
KEGG pathway izh00999
Organism: Jejuibacter calystegiae (Prokaryotes > Bacteria > Enterobacteria > Jejuibacter)
Derived from the reference map by orthology, which does not show that the pathway is active here.
Class: Metabolism > Biosynthesis of other secondary metabolites

Reactions
* L-Methionine => S-Adenosyl-L-methionine. Orthophosphate + Diphosphate + S-Adenosyl-L-methionine <=> ATP + L-Methionine + H2O (R00177, EC 2.5.1.6). Catalysed by S-adenosylmethionine synthetase: metK (FEM41_01015).
* cis-beta-D-Glucosyl-2-hydroxycinnamate => cis-2-Hydroxycinnamate. cis-beta-D-Glucosyl-2-hydroxycinnamate + H2O <=> cis-2-Hydroxycinnamate + D-Glucose (R04998, EC 3.2.1.21). Catalysed by beta-glucosidase: bglX (FEM41_21830).
* 3-Dehydroshikimate => 3,5-Dehydroshikimate. 3-Dehydroshikimate + NADP+ <=> 3,5-Dehydroshikimate + NADPH + H+ (R12885, EC 1.1.1.25). Catalysed by shikimate dehydrogenase: aroE (FEM41_03175).
